# External stimuli response > temperature > cold response > cold-responsive mRNA chaperone (CSD)

Organism: Zoysia japonica ssp. nagirizaki
Source: MapMan bin assignment (PLAZA 5.0)

Genes assigned to this bin (2):
- Zjn_sc00017.1.g06090.1.am.mk
- Zjn_sc00020.1.g04140.1.am.mk

Identifier: 26.4.3.2
Parent bin: External stimuli response > temperature > cold response
